Organism: Mesorhizobium hungaricum. Proteins placed by automatic annotation (unreviewed entries).

Sub-pathway: (S)-tetrahydrodipicolinate from L-aspartate
Step 1 of 4: aspartate kinase (EC 2.7.2.4). Genes: QV13_29795 (A0A1C2DG07)
  L-aspartate + ATP = 4-phospho-L-aspartate + ADP [RHEA:23776]
Step 2 of 4: aspartate-semialdehyde dehydrogenase (EC 1.2.1.11). Genes: asd (QV13_26695, A0A1C2DEC0)
  L-aspartate 4-semialdehyde + phosphate + NADP(+) = 4-phospho-L-aspartate + NADPH + H(+) [RHEA:24284]
Step 3 of 4: 4-hydroxy-tetrahydrodipicolinate synthase (EC 4.3.3.7). Genes: dapA (QV13_22380, A0A1C2DC96), dapA (QV13_19850, A0A1C2DK49)
  L-aspartate 4-semialdehyde + pyruvate = (2S,4S)-4-hydroxy-2,3,4,5-tetrahydrodipicolinate + H2O + H(+) [RHEA:34171]
Step 4 of 4: 4-hydroxy-tetrahydrodipicolinate reductase (EC 1.17.1.8). Genes: dapB (QV13_25395, A0A1C2DDZ6)
  (S)-2,3,4,5-tetrahydrodipicolinate + NADP(+) + H2O = (2S,4S)-4-hydroxy-2,3,4,5-tetrahydrodipicolinate + NADPH + H(+) [RHEA:35331]
  (S)-2,3,4,5-tetrahydrodipicolinate + NAD(+) + H2O = (2S,4S)-4-hydroxy-2,3,4,5-tetrahydrodipicolinate + NADH + H(+) [RHEA:35323]

Sub-pathway: LL-2,6-diaminopimelate from (S)-tetrahydrodipicolinate (succinylase route)
Step 1 of 3: 2,3,4,5-tetrahydropyridine-2,6-dicarboxylate N-succinyltransferase (EC 2.3.1.117). Genes: dapD (QV13_25975, A0A1C2DG74)
  (S)-2,3,4,5-tetrahydrodipicolinate + succinyl-CoA + H2O = (S)-2-succinylamino-6-oxoheptanedioate + CoA [RHEA:17325]
Step 3 of 3: succinyl-diaminopimelate desuccinylase (EC 3.5.1.18). Genes: dapE (QV13_25995, A0A1C2DEF5)
  N-succinyl-(2S,6S)-2,6-diaminopimelate + H2O = (2S,6S)-2,6-diaminopimelate + succinate [RHEA:22608]

Sub-pathway: DL-2,6-diaminopimelate from LL-2,6-diaminopimelate
Step 1 of 1: diaminopimelate epimerase (EC 5.1.1.7). Genes: dapF (QV13_27140, A0A1C2DEK5)
  (2S,6S)-2,6-diaminopimelate = meso-2,6-diaminopimelate [RHEA:15393]

Sub-pathway: L-lysine from DL-2,6-diaminopimelate
Step 1 of 1: diaminopimelate decarboxylase (EC 4.1.1.20). Genes: lysA (QV13_28990, A0A1C2DFI7)
  meso-2,6-diaminopimelate + H(+) = L-lysine + CO2 [RHEA:15101]

Pathway: L-lysine biosynthesis via DAP pathway (amino-acid biosynthesis) in Mesorhizobium hungaricum.
